Organism: Asticcacaulis excentricus CB 48. Proteins placed by automatic annotation (unreviewed entries).

Member: gamma-glutamyltransferase (EC 2.3.2.2); glutathione gamma-glutamate hydrolase (EC 3.4.19.13). Genes: Astex_1627 (E8RQR5)
  an N-terminal (5-L-glutamyl)-[peptide] + an alpha-amino acid = 5-L-glutamyl amino acid + an N-terminal L-alpha-aminoacyl-[peptide] [RHEA:23904]
  an S-substituted glutathione + H2O = an S-substituted L-cysteinylglycine + L-glutamate [RHEA:59468]
  glutathione + H2O = L-cysteinylglycine + L-glutamate [RHEA:28807]

Pathway: glutathione metabolism (sulfur metabolism) in Asticcacaulis excentricus CB 48.
